One subsystem of Zebrafish-GEM, a genome-scale metabolic model of Danio rerio, version 2.1.0: 15 reactions and 30 genes.

reaction | equation | compartment | EC | gene rule | PMID
Galnac Transferase, Golgi Apparatus | UDP-N-acetyl-D-galactosamine + Protein-Linked Serine Or Threonine Residue (O-Glycosylation Site) → H+ + Tn-antigen + UDP | Golgi apparatus | 2.4.1.41 | galnt7 or galnt3 or galnt12 or galnt8a.2 or galnt8b.1 or galnt8b.2 or galnt6 or galnt1 or galnt2 or galnt13 or galnt14 or galnt10 or galnt11 or galnt9 or galnt4 | 10767557, 12417297, 12507512, 12634319, 15147861, 9765313
Tn-antigen to G00031 conversion | Tn-antigen + UDP-N-acetylglucosamine → G00031 + H+ + UDP | Golgi apparatus | 2.4.1.102 | gcnt3 or gcnt4a | -
beta-1,4-galactosyltransferase (G00031) | G00031 + UDP-galactose → G00032 + H+ + UDP | Golgi apparatus | 2.4.1.- | b4galt5 | -
ST6 N-acetylgalactosaminide alpha-2,6-sialyltransferase (CMP-N-acetylneuraminate) | CMP-N-acetylneuraminate + Tn-antigen → CMP + H+ + sialyl-Tn antigen | Golgi apparatus | 2.4.3.3 | st6galnac1.1 or st6galnac1.2 | -
N-acetylgalactosaminide beta-1,3-galactosyltransferase (Tn-antigen) | Tn-antigen + UDP-galactose → H+ + T-antigen + UDP | Golgi apparatus | 2.4.1.122 | c1galt1lb or c1galt1c1 | -
beta-galactoside alpha-2,3-sialyltransferase (CMP-N-acetylneuraminate) | CMP-N-acetylneuraminate + T-antigen → CMP + H+ + sialyl-T antigen | Golgi apparatus | 2.4.3.4 | st3gal1 or st3gal1l or st3gal4 or st3gal2 | -
ST6 N-acetylgalactosaminide alpha-2,6-sialyltransferase (CMP-N-acetylneuraminate) | CMP-N-acetylneuraminate + sialyl-T antigen → CMP + disialyl-T antigen + H+ | Golgi apparatus | 2.4.3.3 | st6galnac1.1 or st6galnac1.2 | -
T-antigen to core 2 conversion | T-antigen + UDP-N-acetylglucosamine → core 2 + H+ + UDP | Golgi apparatus | 2.4.1.102 | gcnt3 or gcnt4a | -
Tn-antigen to core 5 conversion | Tn-antigen + UDP-N-acetyl-D-galactosamine → core 5 + H+ + UDP | Golgi apparatus | - | - | -
Tn-antigen to core 7 conversion | Tn-antigen + UDP-N-acetyl-D-galactosamine → core 7 + H+ + UDP | Golgi apparatus | - | - | -
Tn-antigen to core 8 conversion | Tn-antigen + UDP-galactose → core 8 + H+ + UDP | Golgi apparatus | - | - | -
core 3 to core 4 conversion | core 3 + UDP-N-acetylglucosamine → core 4 + H+ + UDP | Golgi apparatus | 2.4.1.148 | gcnt3 | -
[protein] to [protein]-L-serine conversion | [protein] + serine → [protein]-L-serine + H2O | cytosol | - | - | -
polypeptide N-acetylgalactosaminyltransferase ([protein]-L-serine) | [protein]-L-serine + UDP-N-acetyl-D-galactosamine → H+ + Tn-antigen + UDP | Golgi apparatus | 2.4.1.41 | galnt16 or galnt7 or galnt18b or galnt3 or galnt12 or galnt8a.2 or galnt8b.1 or galnt8b.2 or galnt6 or galnt1 or galnt2 or galnt13 or galnt14 or galnt10 or galntl6 or galnt11 or galnt9 or galnt17 or galnt4 | -
core 6 to F1alpha conversion | core 6 + UDP-galactose → F1alpha + H+ + UDP | Golgi apparatus | - | - | -

Subsystem: O-glycan metabolism